# Carotenoid biosynthesis - Singulisphaera acidiphila
KEGG pathway saci00906
Organism: Singulisphaera acidiphila (Prokaryotes > Bacteria > Planctomycetota > Singulisphaera)
The steps and any description are KEGG's general ones. This genome's genes are matched to them by orthology.
Class: Metabolism > Metabolism of terpenoids and polyketides

Reactions
Geranylgeranyl diphosphate => Prephytoene diphosphate. 2 Geranylgeranyl diphosphate <=> Diphosphate + Prephytoene diphosphate (R02065, EC 2.5.1.32). Catalysed by 15-cis-phytoene synthase: Sinac_5221.
Prephytoene diphosphate => 15-cis-Phytoene. Prephytoene diphosphate <=> Diphosphate + 15-cis-Phytoene (R04218, EC 2.5.1.32). Catalysed by 15-cis-phytoene synthase: Sinac_5221.
Prephytoene diphosphate => 15-cis-Phytoene. Prephytoene diphosphate <=> all-trans-Phytoene + Diphosphate (R07270, EC 2.5.1.32). Catalysed by 15-cis-phytoene synthase: Sinac_5221.
Zeaxanthin => Zeaxanthin diglucoside. Zeaxanthin + 2 UDP-glucose <=> Zeaxanthin diglucoside + 2 UDP (R07574, EC 2.4.1.276). Catalysed by zeaxanthin glucosyltransferase: Sinac_4481.
